Glycerophospholipid metabolism in Sporolactobacillus laevolacticus DSM 442
Subsystem of EMBL GEMs Sporolactobacillus laevolacticus DSM 442, a genome-scale metabolic model of Sporolactobacillus laevolacticus DSM 442. It holds 81 reactions and 9 genes.
The model file names no subsystems; reactions are grouped by the subsystem or pathway that their identifiers have in BiGG, VMH, KEGG or MetaCyc, so a group may be only a fragment of its pathway.

- 2-Acyl-sn-glycero-3-phosphoethanolamine (n-C14:1) + ATP + Tetradecenoate (n-C14:1) -> AMP + Phosphatidylethanolamine (ditetradec-7-enoyl, n-C14:1) + Diphosphate in the cytosol. 2-acyl-glycerophospho-ethanolamine acyltransferase (n-C14:1), encoded by WP_023511118.1.
- 2-Acyl-sn-glycero-3-phosphoglycerol (n-C14:1) + ATP + Tetradecenoate (n-C14:1) -> AMP + Phosphatidylglycerol (ditetradec-7-enoyl, n-C14:1) + Diphosphate in the cytosol. 2-acyl-glycerophospho-glycerol acyltransferase (n-C14:1), encoded by WP_023511118.1.
- Acetol + H+ + Nicotinamide adenine dinucleotide - reduced -> (R)-Propane-1,2-diol + Nicotinamide adenine dinucleotide in the cytosol. Aldose reductase (acetol), encoded by WP_023509643.1.
- Sn-Glycero-3-phosphoethanolamine + H2O -> Ethanolamine + Glycerol 3-phosphate + H+ in the cytosol. Glycerophosphodiester phosphodiesterase (Glycerophosphoethanolamine) (EC 3.1.4.46), encoded by WP_023509594.1.
- Dodecanoyl-ACP (n-C12:0ACP) + Glycerol 3-phosphate -> 1-dodecanoyl-sn-glycerol 3-phosphate + Acyl carrier protein in the cytosol. Glycerol-3-phosphate acyltransferase (C12:0) (EC 2.3.1.15), encoded by WP_023510417.1.
- 1-dodecanoyl-sn-glycerol 3-phosphate + Dodecanoyl-ACP (n-C12:0ACP) -> Acyl carrier protein + 1,2-didodecanoyl-sn-glycerol 3-phosphate in the cytosol. 1-tetradecanoyl-sn-glycerol 3-phosphate O-acyltransferase (n-C12:0) (EC 2.3.1.51), no gene assigned.
- CTP + H+ + 1,2-didodecanoyl-sn-glycerol 3-phosphate -> CDP-1,2-didodecanoylglycerol + Diphosphate in the cytosol. CDP-diacylglycerol synthetase (n-C12:0) (EC 2.7.7.41), encoded by WP_023508728.1.
- CDP-1,2-didodecanoylglycerol + Glycerol 3-phosphate -> CMP + H+ + Phosphatidylglycerophosphate (didodecanoyl, n-C12:0) in the cytosol. Phosphatidylglycerol synthase (n-C12:0) (EC 2.7.8.5), encoded by WP_031264190.1.
- Glycerol 3-phosphate + Myristoyl-ACP (n-C14:0ACP) -> 1-tetradecanoyl-sn-glycerol 3-phosphate + Acyl carrier protein in the cytosol. Glycerol-3-phosphate acyltransferase (C14:0) (EC 2.3.1.15), encoded by WP_023510417.1.
- 1-tetradecanoyl-sn-glycerol 3-phosphate + Myristoyl-ACP (n-C14:0ACP) -> Acyl carrier protein + 1,2-ditetradecanoyl-sn-glycerol 3-phosphate in the cytosol. 1-tetradecanoyl-sn-glycerol 3-phosphate O-acyltransferase (n-C14:0) (EC 2.3.1.51), no gene assigned.
- CTP + H+ + 1,2-ditetradecanoyl-sn-glycerol 3-phosphate -> CDP-1,2-ditetradecanoylglycerol + Diphosphate in the cytosol. CDP-diacylglycerol synthetase (n-C14:0) (EC 2.7.7.41), encoded by WP_023508728.1.
- CDP-1,2-ditetradecanoylglycerol + Glycerol 3-phosphate -> CMP + H+ + Phosphatidylglycerophosphate (ditetradecanoyl, n-C14:0) in the cytosol. Phosphatidylglycerol synthase (n-C14:0), encoded by WP_031264190.1.
- Glycerol 3-phosphate + Palmitoyl-ACP (n-C16:0ACP) -> 1-hexadecanoyl-sn-glycerol 3-phosphate + Acyl carrier protein in the cytosol. Glycerol-3-phosphate acyltransferase (C16:0) (EC 2.3.1.15), encoded by WP_023510417.1.
- 1-hexadecanoyl-sn-glycerol 3-phosphate + Palmitoyl-ACP (n-C16:0ACP) -> Acyl carrier protein + 1,2-dihexadecanoyl-sn-glycerol 3-phosphate in the cytosol. 1-hexadecanoyl-sn-glycerol 3-phosphate O-acyltransferase (n-C16:0) (EC 2.3.1.51), encoded by WP_023510377.1.
- CTP + H+ + 1,2-dihexadecanoyl-sn-glycerol 3-phosphate -> CDP-1,2-dihexadecanoylglycerol + Diphosphate in the cytosol. CDP-diacylglycerol synthetase (n-C16:0) (EC 2.7.7.41), encoded by WP_023508728.1.
- CDP-1,2-dihexadecanoylglycerol + Glycerol 3-phosphate -> CMP + H+ + Phosphatidylglycerophosphate (dihexadecanoyl, n-C16:0) in the cytosol. Phosphatidylglycerol synthase (n-C16:0) (EC 2.7.8.5), encoded by WP_031264190.1.
- Glycerol 3-phosphate + Cis-hexadec-9-enoyl-[acyl-carrier protein] (n-C16:1) -> 1-hexadec-9-enoyl-sn-glycerol 3-phosphate + Acyl carrier protein in the cytosol. Glycerol-3-phosphate acyltransferase (C16:1) (EC 2.3.1.15), encoded by WP_023510417.1.
- 1-hexadec-9-enoyl-sn-glycerol 3-phosphate + Cis-hexadec-9-enoyl-[acyl-carrier protein] (n-C16:1) -> Acyl carrier protein + 1,2-dihexadec-9-enoyl-sn-glycerol 3-phosphate in the cytosol. 1-hexadec-7-enoyl-sn-glycerol 3-phosphate O-acyltransferase (n-C16:1) (EC 2.3.1.51), encoded by WP_023510377.1.
- CTP + H+ + 1,2-dihexadec-9-enoyl-sn-glycerol 3-phosphate -> CDP-1,2-dihexadec-9-enoylglycerol + Diphosphate in the cytosol. CDP-diacylglycerol synthetase (n-C16:1) (EC 2.7.7.41), encoded by WP_023508728.1.
- CDP-1,2-dihexadec-9-enoylglycerol + Glycerol 3-phosphate -> CMP + H+ + Phosphatidylglycerophosphate (dihexadec-9-enoyl, n-C16:1) in the cytosol. Phosphatidylglycerol synthase (n-C16:1) (EC 2.7.8.5), encoded by WP_031264190.1.
- Glycerol 3-phosphate + Octadecanoyl-ACP (n-C18:0ACP) -> 1-octadecanoyl-sn-glycerol 3-phosphate + Acyl carrier protein in the cytosol. Glycerol-3-phosphate acyltransferase (C18:0) (EC 2.3.1.15), encoded by WP_023510417.1.
- 1-octadecanoyl-sn-glycerol 3-phosphate + Octadecanoyl-ACP (n-C18:0ACP) -> Acyl carrier protein + 1,2-dioctadecanoyl-sn-glycerol 3-phosphate in the cytosol. 1-octadecanoyl-sn-glycerol 3-phosphate O-acyltransferase (n-C18:0) (EC 2.3.1.51), encoded by WP_023510377.1.
- CTP + H+ + 1,2-dioctadecanoyl-sn-glycerol 3-phosphate -> CDP-1,2-dioctadecanoylglycerol + Diphosphate in the cytosol. CDP-diacylglycerol synthetase (n-C18:0) (EC 2.7.7.41), encoded by WP_023508728.1.
- CDP-1,2-dioctadecanoylglycerol + Glycerol 3-phosphate -> CMP + H+ + Phosphatidylglycerophosphate (dioctadecanoyl, n-C18:0) in the cytosol. Phosphatidylglycerol synthase (n-C18:0) (EC 2.7.8.5), encoded by WP_031264190.1.
- Glycerol 3-phosphate + Cis-octadec-11-enoyl-[acyl-carrier protein] (n-C18:1) -> 1-octadec-11-enoyl-sn-glycerol 3-phosphate + Acyl carrier protein in the cytosol. Glycerol-3-phosphate acyltransferase (C18:1) (EC 2.3.1.15), encoded by WP_023510417.1.
- 1-octadec-11-enoyl-sn-glycerol 3-phosphate + Cis-octadec-11-enoyl-[acyl-carrier protein] (n-C18:1) -> Acyl carrier protein + 1,2-dioctadec-11-enoyl-sn-glycerol 3-phosphate in the cytosol. 1-octadec-7-enoyl-sn-glycerol 3-phosphate O-acyltransferase (n-C18:1) (EC 2.3.1.51), encoded by WP_023510377.1.
- CTP + H+ + 1,2-dioctadec-11-enoyl-sn-glycerol 3-phosphate -> CDP-1,2-dioctadec-11-enoylglycerol + Diphosphate in the cytosol. CDP-diacylglycerol synthetase (n-C18:1) (EC 2.7.7.41), encoded by WP_023508728.1.
- CDP-1,2-dioctadec-11-enoylglycerol + Glycerol 3-phosphate -> CMP + H+ + Phosphatidylglycerophosphate (dioctadec-11-enoyl, n-C18:1) in the cytosol. Phosphatidylglycerol synthase (n-C18:1) (EC 2.7.8.5), encoded by WP_031264190.1.
- Glycerol 3-phosphate + Nicotinamide adenine dinucleotide <-> Dihydroxyacetone phosphate + H+ + Nicotinamide adenine dinucleotide - reduced in the cytosol. Glycerol-3-phosphate dehydrogenase (NAD) (EC 1.1.1.94), encoded by WP_023510381.1.
- Glycerol 3-phosphate + Menaquinone 7 -> Dihydroxyacetone phosphate + Menaquinol 7 in the cytosol. Glycerol 3 phosphate dehydrogenase  menaquinone 7, encoded by WP_023508795.1.
- 2-dodecanoyl-sn-glycerol 3-phosphate + H2O -> Dodecanoate (n-C12:0) + Glycerol 3-phosphate + 2 H+ in the cytosol. Lysophospholipase L2 (2-acylglycerophosphotidate, n-C12:0) (EC 3.1.1.5), no gene assigned.
- 2-Acyl-sn-glycero-3-phosphoethanolamine (n-C12:0) + ATP + Dodecanoate (n-C12:0) -> AMP + Phosphatidylethanolamine (didodecanoyl, n-C12:0) + Diphosphate in the cytosol. 2-acyl-glycerophospho-ethanolamine acyltransferase (n-C12:0), encoded by WP_023511118.1.
- 2-Acyl-sn-glycero-3-phosphoglycerol (n-C12:0) + ATP + Dodecanoate (n-C12:0) -> AMP + Phosphatidylglycerol (didodecanoyl, n-C12:0) + Diphosphate in the cytosol. 2-acyl-glycerophospho-glycerol acyltransferase (n-C12:0), encoded by WP_023511118.1.
- 2-tetradecanoyl-sn-glycerol 3-phosphate + H2O -> Glycerol 3-phosphate + 2 H+ + Tetradecanoate (n-C14:0) in the cytosol. Lysophospholipase L2 (2-acylglycerophosphotidate, n-C14:0) (EC 3.1.1.5), no gene assigned.
- 2-Acyl-sn-glycero-3-phosphoethanolamine (n-C14:0) + ATP + Tetradecanoate (n-C14:0) -> AMP + Phosphatidylethanolamine (ditetradecanoyl, n-C14:0) + Diphosphate in the cytosol. 2-acyl-glycerophospho-ethanolamine acyltransferase (n-C14:0), encoded by WP_023511118.1.
- 2-Acyl-sn-glycero-3-phosphoglycerol (n-C14:0) + ATP + Tetradecanoate (n-C14:0) -> AMP + Phosphatidylglycerol (ditetradecanoyl, n-C14:0) + Diphosphate in the cytosol. 2-acyl-glycerophospho-glycerol acyltransferase (n-C14:0), encoded by WP_023511118.1.
- 2-hexadecanoyl-sn-glycerol 3-phosphate + H2O -> Glycerol 3-phosphate + 2 H+ + Hexadecanoate (n-C16:0) in the cytosol. Lysophospholipase L2 (2-acylglycerophosphotidate, n-C16:0) (EC 3.1.1.5), no gene assigned.
- 2-Acyl-sn-glycero-3-phosphoethanolamine (n-C16:0) + ATP + Hexadecanoate (n-C16:0) -> AMP + Phosphatidylethanolamine (dihexadecanoyl, n-C16:0) + Diphosphate in the cytosol. 2-acyl-glycerophospho-ethanolamine acyltransferase (n-C16:0) (EC 2.3.1.40), encoded by WP_023511118.1.
- 2-Acyl-sn-glycero-3-phosphoglycerol (n-C16:0) + ATP + Hexadecanoate (n-C16:0) -> AMP + Phosphatidylglycerol (dihexadecanoyl, n-C16:0) + Diphosphate in the cytosol. 2-acyl-glycerophospho-glycerol acyltransferase (n-C16:0), encoded by WP_023511118.1.
- 2-hexadec-9-enoyl-sn-glycerol 3-phosphate + H2O -> Glycerol 3-phosphate + 2 H+ + Hexadecenoate (n-C16:1) in the cytosol. Lysophospholipase L2 (2-acylglycerophosphotidate, n-C16:1), no gene assigned.
- 2-Acyl-sn-glycero-3-phosphoethanolamine (n-C16:1) + ATP + Hexadecenoate (n-C16:1) -> AMP + Phosphatidylethanolamine (dihexadec-9enoyl, n-C16:1) + Diphosphate in the cytosol. 2-acyl-glycerophospho-ethanolamine acyltransferase (n-C16:1), encoded by WP_023511118.1.
- 2-Acyl-sn-glycero-3-phosphoglycerol (n-C16:1) + ATP + Hexadecenoate (n-C16:1) -> AMP + Phosphatidylglycerol (dihexadec-9-enoyl, n-C16:1) + Diphosphate in the cytosol. 2-acyl-glycerophospho-glycerol acyltransferase (n-C16:1), encoded by WP_023511118.1.
- 2-octadecanoyl-sn-glycerol 3-phosphate + H2O -> Glycerol 3-phosphate + 2 H+ + Octadecanoate (n-C18:0) in the cytosol. Lysophospholipase L2 (2-acylglycerophosphotidate, n-C18:0) (EC 3.1.1.5), no gene assigned.
- 2-Acyl-sn-glycero-3-phosphoethanolamine (n-C18:0) + ATP + Octadecanoate (n-C18:0) -> AMP + Phosphatidylethanolamine (dioctadecanoyl, n-C18:0) + Diphosphate in the cytosol. 2-acyl-glycerophospho-ethanolamine acyltransferase (n-C18:0) (EC 2.3.1.40), encoded by WP_023511118.1.
- 2-Acyl-sn-glycero-3-phosphoglycerol (n-C18:0) + ATP + Octadecanoate (n-C18:0) -> AMP + Phosphatidylglycerol (dioctadecanoyl, n-C18:0) + Diphosphate in the cytosol. 2-acyl-glycerophospho-glycerol acyltransferase (n-C18:0), encoded by WP_023511118.1.
- 2-octadec-11-enoyl-sn-glycerol 3-phosphate + H2O -> Glycerol 3-phosphate + 2 H+ + Octadecenoate (n-C18:1) in the cytosol. Lysophospholipase L2 (2-acylglycerophosphotidate, n-C18:1), no gene assigned.
- 2-Acyl-sn-glycero-3-phosphoethanolamine (n-C18:1) + ATP + Octadecenoate (n-C18:1) -> AMP + Phosphatidylethanolamine (dioctadec-11-enoyl, n-C18:1) + Diphosphate in the cytosol. 2-acyl-glycerophospho-ethanolamine acyltransferase (n-C18:1), encoded by WP_023511118.1.
- 2-Acyl-sn-glycero-3-phosphoglycerol (n-C18:1) + ATP + Octadecenoate (n-C18:1) -> AMP + Phosphatidylglycerol (dioctadec-11-enoyl, n-C18:1) + Diphosphate in the cytosol. 2-acyl-glycerophospho-glycerol acyltransferase (n-C18:1), encoded by WP_023511118.1.
- 2-Acyl-sn-glycero-3-phosphoglycerol (n-C12:0) + H2O -> Dodecanoate (n-C12:0) + Glycerophosphoglycerol + H+ in the cytosol. Lysophospholipase L2 (2-acylglycerophosphoglycerol, n-C12:0), no gene assigned.
- Glycerophosphoglycerol + H2O -> Glycerol + Glycerol 3-phosphate + H+ in the cytosol. Glycerophosphodiester phosphodiesterase (Glycerophosphoglycerol) (EC 3.1.4.46), encoded by WP_023509594.1.
- 2-Acyl-sn-glycero-3-phosphoglycerol (n-C14:0) + H2O -> Glycerophosphoglycerol + H+ + Tetradecanoate (n-C14:0) in the cytosol. Lysophospholipase L2 (2-acylglycerophosphoglycerol, n-C14:0), no gene assigned.
- 2-Acyl-sn-glycero-3-phosphoglycerol (n-C16:0) + H2O -> Glycerophosphoglycerol + H+ + Hexadecanoate (n-C16:0) in the cytosol. Lysophospholipase L2 (2-acylglycerophosphoglycerol, n-C16:0), no gene assigned.
- 2-Acyl-sn-glycero-3-phosphoglycerol (n-C16:1) + H2O -> Glycerophosphoglycerol + H+ + Hexadecenoate (n-C16:1) in the cytosol. Lysophospholipase L2 (2-acylglycerophosphoglycerol, n-C16:1), no gene assigned.
- 2-Acyl-sn-glycero-3-phosphoglycerol (n-C18:0) + H2O -> Glycerophosphoglycerol + H+ + Octadecanoate (n-C18:0) in the cytosol. Lysophospholipase L2 (2-acylglycerophosphoglycerol, n-C18:0), no gene assigned.
- 2-Acyl-sn-glycero-3-phosphoglycerol (n-C18:1) + H2O -> Glycerophosphoglycerol + H+ + Octadecenoate (n-C18:1) in the cytosol. Lysophospholipase L2 (2-acylglycerophosphoglycerol, n-C18:1), no gene assigned.
- H2O + Phosphatidylglycerophosphate (didodecanoyl, n-C12:0) -> Phosphatidylglycerol (didodecanoyl, n-C12:0) + Phosphate in the periplasm. Phosphatidylglycerol phosphate phosphatase (periplasm, n-C14:0) (EC 3.1.3.27), no gene assigned.
- H2O + Phosphatidylglycerol (didodecanoyl, n-C12:0) -> 2-Acyl-sn-glycero-3-phosphoglycerol (n-C12:0) + Dodecanoate (n-C12:0) + H+ in the periplasm. Phospholipase A1 (phosphatidylglycerol, n-C12:0) (periplasm), no gene assigned.
- H2O + Phosphatidylglycerophosphate (ditetradecanoyl, n-C14:0) -> Phosphatidylglycerol (ditetradecanoyl, n-C14:0) + Phosphate in the periplasm. Phosphatidylglycerol phosphate phosphatase (periplasm, n-C14:0), no gene assigned.
- H2O + Phosphatidylglycerol (ditetradecanoyl, n-C14:0) -> 2-Acyl-sn-glycero-3-phosphoglycerol (n-C14:0) + H+ + Tetradecanoate (n-C14:0) in the periplasm. Phospholipase A1 (phosphatidylglycerol, n-C14:0) (periplasm), no gene assigned.
- H2O + Phosphatidylglycerophosphate (dihexadecanoyl, n-C16:0) -> Phosphatidylglycerol (dihexadecanoyl, n-C16:0) + Phosphate in the periplasm. Phosphatidylglycerol phosphate phosphatase (periplasm, n-C16:0) (EC 3.1.3.27), no gene assigned.
- H2O + Phosphatidylglycerol (dihexadecanoyl, n-C16:0) -> 2-Acyl-sn-glycero-3-phosphoglycerol (n-C16:0) + H+ + Hexadecanoate (n-C16:0) in the periplasm. Phospholipase A1 (phosphatidylglycerol, n-C16:0) (periplasm), no gene assigned.
- H2O + Phosphatidylglycerophosphate (dihexadec-9-enoyl, n-C16:1) -> Phosphatidylglycerol (dihexadec-9-enoyl, n-C16:1) + Phosphate in the periplasm. Phosphatidylglycerol phosphate phosphatase (periplasm, n-C16:1) (EC 3.1.3.27), no gene assigned.
- H2O + Phosphatidylglycerol (dihexadec-9-enoyl, n-C16:1) -> 2-Acyl-sn-glycero-3-phosphoglycerol (n-C16:1) + H+ + Hexadecenoate (n-C16:1) in the periplasm. Phospholipase A1 (phosphatidylglycerol, n-C16:1) (periplasm), no gene assigned.
- H2O + Phosphatidylglycerophosphate (dioctadecanoyl, n-C18:0) -> Phosphatidylglycerol (dioctadecanoyl, n-C18:0) + Phosphate in the periplasm. Phosphatidylglycerol phosphate phosphatase (periplasm, n-C18:0) (EC 3.1.3.27), no gene assigned.
- H2O + Phosphatidylglycerol (dioctadecanoyl, n-C18:0) -> 2-Acyl-sn-glycero-3-phosphoglycerol (n-C18:0) + H+ + Octadecanoate (n-C18:0) in the periplasm. Phospholipase A1 (phosphatidylglycerol, n-C18:0) (periplasm), no gene assigned.
- H2O + Phosphatidylglycerophosphate (dioctadec-11-enoyl, n-C18:1) -> Phosphatidylglycerol (dioctadec-11-enoyl, n-C18:1) + Phosphate in the periplasm. Phosphatidylglycerol phosphate phosphatase (periplasm, n-C18:1) (EC 3.1.3.27), no gene assigned.
- H2O + Phosphatidylglycerol (dioctadec-11-enoyl, n-C18:1) -> 2-Acyl-sn-glycero-3-phosphoglycerol (n-C18:1) + H+ + Octadecenoate (n-C18:1) in the periplasm. Phospholipase A1 (phosphatidylglycerol, n-C18:1) (periplasm), no gene assigned.
- H2O + 1,2-didodecanoyl-sn-glycerol 3-phosphate -> 2-dodecanoyl-sn-glycerol 3-phosphate + Dodecanoate (n-C12:0) in the periplasm. Phospholipase A1 (phosphatidate, n-C12:0) (periplasm) (EC 3.1.1.32), no gene assigned.
- H2O + 1,2-ditetradecanoyl-sn-glycerol 3-phosphate -> 2-tetradecanoyl-sn-glycerol 3-phosphate + Tetradecanoate (n-C14:0) in the periplasm. Phospholipase A1 (phosphatidate, n-C14:0) (periplasm) (EC 3.1.1.32), no gene assigned.
- H2O + 1,2-dihexadecanoyl-sn-glycerol 3-phosphate -> 2-hexadecanoyl-sn-glycerol 3-phosphate + Hexadecanoate (n-C16:0) in the periplasm. Phospholipase A1 (phosphatidate, n-C16:0) (periplasm) (EC 3.1.1.32), no gene assigned.
- H2O + 1,2-dihexadec-9-enoyl-sn-glycerol 3-phosphate -> 2-hexadec-9-enoyl-sn-glycerol 3-phosphate + Hexadecenoate (n-C16:1) in the periplasm. Phospholipase A1 (phosphatidate, n-C16:1) (periplasm), no gene assigned.
- H2O + 1,2-dioctadecanoyl-sn-glycerol 3-phosphate -> 2-octadecanoyl-sn-glycerol 3-phosphate + Octadecanoate (n-C18:0) in the periplasm. Phospholipase A1 (phosphatidate, n-C18:0) (periplasm) (EC 3.1.1.32), no gene assigned.
- H2O + 1,2-dioctadec-11-enoyl-sn-glycerol 3-phosphate -> 2-octadec-11-enoyl-sn-glycerol 3-phosphate + Octadecenoate (n-C18:1) in the periplasm. Phospholipase A1 (phosphatidate, n-C18:1) (periplasm), no gene assigned.
- H2O + Phosphatidylethanolamine (didodecanoyl, n-C12:0) -> 2-Acyl-sn-glycero-3-phosphoethanolamine (n-C12:0) + Dodecanoate (n-C12:0) + H+ in the periplasm. Phospholipase A1 (phosphatidylethanolamine, n-C12:0) (periplasm), no gene assigned.
- H2O + Phosphatidylethanolamine (ditetradecanoyl, n-C14:0) -> 2-Acyl-sn-glycero-3-phosphoethanolamine (n-C14:0) + H+ + Tetradecanoate (n-C14:0) in the periplasm. Phospholipase A1 (phosphatidylethanolamine, n-C14:0) (periplasm), no gene assigned.
- H2O + Phosphatidylethanolamine (ditetradec-7-enoyl, n-C14:1) -> 2-Acyl-sn-glycero-3-phosphoethanolamine (n-C14:1) + H+ + Tetradecenoate (n-C14:1) in the periplasm. Phospholipase A1 (phosphatidylethanolamine, n-C14:1) (periplasm), no gene assigned.
- H2O + Phosphatidylethanolamine (dihexadecanoyl, n-C16:0) -> 2-Acyl-sn-glycero-3-phosphoethanolamine (n-C16:0) + H+ + Hexadecanoate (n-C16:0) in the periplasm. Phospholipase A1 (phosphatidylethanolamine, n-C16:0) (periplasm) (EC 3.1.1.32), no gene assigned.
- H2O + Phosphatidylethanolamine (dihexadec-9enoyl, n-C16:1) -> 2-Acyl-sn-glycero-3-phosphoethanolamine (n-C16:1) + H+ + Hexadecenoate (n-C16:1) in the periplasm. Phospholipase A1 (phosphatidylethanolamine, n-C16:1) (periplasm), no gene assigned.
- H2O + Phosphatidylethanolamine (dioctadecanoyl, n-C18:0) -> 2-Acyl-sn-glycero-3-phosphoethanolamine (n-C18:0) + H+ + Octadecanoate (n-C18:0) in the periplasm. Phospholipase A1 (phosphatidylethanolamine, n-C18:0) (periplasm) (EC 3.1.1.32), no gene assigned.
- H2O + Phosphatidylethanolamine (dioctadec-11-enoyl, n-C18:1) -> 2-Acyl-sn-glycero-3-phosphoethanolamine (n-C18:1) + H+ + Octadecenoate (n-C18:1) in the periplasm. Phospholipase A1 (phosphatidylethanolamine, n-C18:1) (periplasm), no gene assigned.
- H2O + Phosphatidylglycerol (ditetradec-7-enoyl, n-C14:1) -> 2-Acyl-sn-glycero-3-phosphoglycerol (n-C14:1) + H+ + Tetradecenoate (n-C14:1) in the periplasm. Phospholipase A1 (phosphatidylglycerol, n-C14:1) (periplasm), no gene assigned.